Organism: Eucalyptus grandis
Source: MapMan bin assignment (PLAZA 5.0)

Genes assigned to this bin (13):
- Eucgr.H03465
- Eucgr.L03163
- LOC104415469 (cysteine synthase)
- LOC104415475 (cysteine synthase)
- LOC104418481 (spermidine synthase 1)
- LOC104421269 (tRNA dimethylallyltransferase 2)
- LOC104421270 (tRNA dimethylallyltransferase 2)
- LOC104425310 (S-sulfo-L-cysteine synthase (O-acetyl-L-serine-dependent), chloroplastic)
- LOC104428608 (squalene synthase)
- LOC104438918 (spermidine synthase 2)
- LOC104443429 (bifunctional L-3-cyanoalanine synthase/cysteine synthase 1, mitochondrial)
- LOC104444863 (solanesyl diphosphate synthase 3, chloroplastic/mitochondrial)
- LOC104448519 (tRNA dimethylallyltransferase 9)

MapMan bin: Enzyme classification > EC_2 transferases > EC_2.5 transferase transferring alkyl or aryl group, other than methyl group
Identifier: 50.2.5
Parent bin: Enzyme classification > EC_2 transferases
